MapMan bin: Cell cycle organisation > DNA replication > elongation > DNA polymerase delta complex > component POLD3
Species: Schrenkiella parvula
Database: MapMan bin assignment (PLAZA 5.0)
Identifier: 13.2.3.2.3
Parent bin: Cell cycle organisation > DNA replication > elongation > DNA polymerase delta complex

Genes assigned to this bin (2):
- SpUn0074_0010
- Sp5g33730
